Organism: Homo sapiens

Predicted complexes listed under this subunit:
- PRRC2A, [this subunit] [hu.MAP3]
- GIGYF1, [this subunit] [hu.MAP3]
- EIF4E2, GIGYF1, [this subunit] [hu.MAP3]
- NQO1, MIX23, [this subunit], FUBP3, PPIL3 [hu.MAP]
- EIF4E2, GIGYF1, TARS1, [this subunit], EIF4ENIF1 [hu.MAP3]
- EIF4E2, GIGYF1, [this subunit], EIF4ENIF1 [hu.MAP2, hu.MAP3]
- EIF4E2, GIGYF1, EIF4EBP2, [this subunit], EIF4ENIF1 [hu.MAP2]
- EIF4E2, [this subunit], GNPDA2, TIMM8B, TIMM13 [Compleat, NetworkBlast]

Subunit: GIGYF2